One subsystem of SRR22360817_bin.21 (ParkinsonLab/Chicken_microbiome), a genome-scale metabolic model of Candidatus Gallimonas intestinavium: 11 reactions and 5 genes.

reaction | equation | compartment | EC | gene rule | PMID
L-Glutamine amidohydrolase | H2O + L-Glutamine -> NH3 + L-Glutamate | cytosol | 6.3.5.5, 2.7.2.9 | - | -
Acetyl-CoA:L-glutamate N-acetyltransferase | Acetyl-CoA + L-Glutamate -> H+ + CoA + N-Acetyl-L-glutamate | cytosol | 2.3.1.1 | k141_10380_5446_4271 | -
ATP:N-acetyl-L-glutamate 5-phosphotransferase | ATP + N-Acetyl-L-glutamate <-> ADP + n-acetylglutamyl-phosphate | cytosol | 2.7.2.8 | k141_10380_4244_3420 | -
N-acetyl-L-glutamate-5-semialdehyde:NADP+ 5-oxidoreductase (phosphrylating) | Phosphate + NADP + 2-Acetamido-5-oxopentanoate <-> H+ + NADPH + n-acetylglutamyl-phosphate | cytosol | 1.2.1.38 | k141_10380_6617_5703 | -
N2-Acetyl-L-ornithine:L-glutamate N-acetyltransferase | L-Glutamate + N-Acetylornithine -> N-Acetyl-L-glutamate + Ornithine | cytosol | 2.3.1.35 | k141_10380_5446_4271 | -
Carbamoyl-phosphate:L-ornithine carbamoyltransferase | Carbamoylphosphate + Ornithine <-> H+ + Phosphate + Citrulline | cytosol | 2.1.3.3 | - | -
L-Citrulline:L-aspartate ligase (AMP-forming) | ATP + L-Aspartate + Citrulline -> 2 H+ + AMP + PPi + L-Argininosuccinate | cytosol | 6.3.4.5 | - | -
2-(Nomega-L-arginino)succinate arginine-lyase (fumarate-forming) | L-Argininosuccinate <-> Fumarate + L-Arginine | cytosol | 4.3.2.1 | k141_30204_4968_3613 | -
N2-Acetyl-L-ornithine:2-oxoglutarate aminotransferase | 2-Oxoglutarate + N-Acetylornithine <-> L-Glutamate + 2-Acetamido-5-oxopentanoate | cytosol | 2.6.1.11, 2.6.1.69 | k141_10380_3331_2171 | -
hydrogen-carbonate:L-glutamine amido-ligase (ADP-forming, carbamate-phosphorylating) | H2O + 2 ATP + L-Glutamine + H2CO3 -> 2 H+ + 2 ADP + Phosphate + L-Glutamate + Carbamoylphosphate | cytosol | 6.3.5.5, 2.7.2.9 | - | -
rxn07456 | 2 ATP + NH3 + H2CO3 -> 2 H+ + 2 ADP + Phosphate + Carbamoylphosphate | cytosol | 6.3.5.5, 2.7.2.9 | - | -

Genes: k141_10380_5446_4271, k141_30204_4968_3613, k141_10380_3331_2171, k141_10380_4244_3420, k141_10380_6617_5703

Subsystem: L-arginine biosynthesis II (acetyl cycle)